Organism: Physcomitrium patens
Source: MapMan bin assignment (MapMan store resource 542)

Genes assigned to this bin (1):
- pp3c1_22820v3.1

MapMan bin: Protein biosynthesis > organelle machinery > mitochondrial ribosome biogenesis > large ribosomal subunit proteome > component uL18m
Identifier: 17.6.1.2.16
Parent bin: Protein biosynthesis > organelle machinery > mitochondrial ribosome biogenesis > large ribosomal subunit proteome
